Pyrimidine biosynthesis in Roseobacter litoralis Och 149

Genome GCF_000154785.2 (Alphaproteobacteria); 10 of 10 orthologous groups present.

- PyrB, Asparta (COG0540; Hte carbamoyltransferase, catalytic subunit): RLO149_RS13545 (WP_013962661.1, 314 aa)
- PyrC, Dihydroorotase (COG0418; EC 3.5.2.3): RLO149_RS11920 (WP_013962347.1, 344 aa)
- AllB, Dihydroorotase (COG0044; EC 3.5.2.3): RLO149_RS08245 (WP_013961623.1, 465 aa), RLO149_RS11300 (WP_013962224.1, 484 aa), RLO149_RS13555 (WP_013962663.1, 426 aa), RLO149_RS17930 (WP_083825485.1, 543 aa)
- PyrD, Dihydroorotate dehydrogenase (COG0167; EC 1.3.5.2): RLO149_RS02350 (WP_013960446.1, 350 aa), RLO149_RS11315 (WP_013962227.1, 434 aa)
- PyrE, Orotate phosphoribosyltransferase (COG0461; EC 2.4.2.10): RLO149_RS11925 (WP_013962348.1, 225 aa)
- PyrF, Orotidine-5'-phosphate decarboxylase (COG0284; EC 4.1.1.23): RLO149_RS18545 (WP_013963613.1, 243 aa)
- Adk, Adenylate kinase (COG0563; EC 2.7.4.3): RLO149_RS01535 (WP_013960284.1, 228 aa), RLO149_RS16280 (WP_013963194.1, 215 aa)
- PyrH, Uridylate kinase (COG0528; EC 2.7.4.22): RLO149_RS09585 (WP_013961885.1, 242 aa)
- Ndk, Nucleoside diphosphate kinase (COG0105; EC 2.7.4.6): RLO149_RS11345 (WP_013962233.1, 140 aa)
- PyrG, CTP synthase (UTP-ammonia lyase) (COG0504; EC 6.3.4.2): RLO149_RS04825 (WP_013960951.1, 547 aa)
